AGORA2 Enterococcus pallens ATCC BAA 351: Unassigned
Organism: Enterococcus pallens ATCC BAA 351
4 reactions and 12 genes.

1. Oxaloacetate Decarboxylase (OAADC), EC 1.1.1.38, 1.1.1.40, 4.1.1.-, 4.1.1.3
   H+ + Oxaloacetate -> CO2 + Pyruvate  (cytosol)
   Genes: (I588_RS05490 or I588_RS08030 or I588_RS13490) or (I588_RS13500 or I588_RS08065) or (I588_RS05505 or I588_RS08060 or I588_RS13495)

2. ATP:(R)-Glycerate 3-Phosphotransferase Ec:2.7.1.31 (r0339)
   ATP + D-glycerate -> 3-Phospho-D-glycerate + ADP + H+  (cytosol)
   Genes: I588_RS02125 or I588_RS25370 or I588_RS12275

3. Isocitrate:NADP+ Oxidoreductase (Decarboxylating) Ec:1.1.1.42 (r0422)
   Isocitrate + NADP+ <-> oxalatosuccinate(3-) + H+ + NADPH  (cytosol)
   Genes: I588_RS23915

4. Oxalosuccinate:NADP+ Oxidoreductase (Decarboxylating) Ec:1.1.1.42 (r0082)
   oxalatosuccinate(3-) + H+ -> 2-Oxoglutarate + CO2  (cytosol)
   Genes: I588_RS23915